One subsystem of EMBL GEMs Acidithiobacillus thiooxidans ATCC 19377, a genome-scale metabolic model of Acidithiobacillus thiooxidans ATCC 19377: 114 reactions and 37 genes.
The model file names no subsystems; reactions are grouped by the subsystem or pathway that their identifiers have in BiGG, VMH, KEGG or MetaCyc, so a group may be only a fragment of its pathway.

1. 3-oxoacyl-[acyl-carrier-protein] reductase (n-C4:0), EC 1.1.1.100
   Acetoacetyl-ACP + H+ + Nicotinamide adenine dinucleotide phosphate - reduced ⇌ (3R)-3-Hydroxyacyl-[acyl-carrier protein] + Nicotinamide adenine dinucleotide phosphate  (cytosol)
   Genes: WP_010639789.1 or WP_010642365.1

2. 3-hydroxyacyl-[acyl-carrier-protein] dehydratase (n-C4:0), EC 4.2.1.58
   (3R)-3-Hydroxyacyl-[acyl-carrier protein] → But-2-enoyl-[acyl-carrier protein] + H2O  (cytosol)
   Genes: WP_010638808.1

3. Enoyl-[acyl-carrier-protein] reductase (NADH) (n-C4:0), EC 2.3.1.-
   But-2-enoyl-[acyl-carrier protein] + H+ + Nicotinamide adenine dinucleotide - reduced → Butyryl-ACP (n-C4:0ACP) + Nicotinamide adenine dinucleotide  (cytosol)
   Genes: GCD22_RS02425

4. 3-oxoacyl-[acyl-carrier-protein] synthase (n-C6:0), EC 2.3.1.86
   Butyryl-ACP (n-C4:0ACP) + H+ + Malonyl-[acyl-carrier protein] → 3-Oxohexanoyl-[acyl-carrier protein] + Acyl carrier protein + CO2  (cytosol)
   Genes: WP_010639792.1

5. 3-oxoacyl-[acyl-carrier-protein] reductase (n-C6:0), EC 2.3.1.86
   3-Oxohexanoyl-[acyl-carrier protein] + H+ + Nicotinamide adenine dinucleotide phosphate - reduced ⇌ (R)-3-Hydroxyhexanoyl-[acyl-carrier protein] + Nicotinamide adenine dinucleotide phosphate  (cytosol)
   Genes: WP_010639789.1 or WP_010642365.1

6. 3-hydroxyacyl-[acyl-carrier-protein] dehydratase (n-C6:0), EC 4.2.1.59
   (R)-3-Hydroxyhexanoyl-[acyl-carrier protein] → H2O + Trans-Hex-2-enoyl-[acyl-carrier protein]  (cytosol)
   Genes: WP_010638808.1

7. Enoyl-[acyl-carrier-protein] reductase (NADH) (n-C6:0), EC 2.3.1.-
   H+ + Nicotinamide adenine dinucleotide - reduced + Trans-Hex-2-enoyl-[acyl-carrier protein] → Hexanoyl-ACP (n-C6:0ACP) + Nicotinamide adenine dinucleotide  (cytosol)
   Genes: GCD22_RS02425

8. 3-oxoacyl-[acyl-carrier-protein] synthase (n-C8:0), EC 2.3.1.86
   H+ + Hexanoyl-ACP (n-C6:0ACP) + Malonyl-[acyl-carrier protein] → 3-Oxooctanoyl-[acyl-carrier protein] + Acyl carrier protein + CO2  (cytosol)
   Genes: WP_010639792.1

9. 3-oxoacyl-[acyl-carrier-protein] reductase (n-C8:0), EC 2.3.1.86
   3-Oxooctanoyl-[acyl-carrier protein] + H+ + Nicotinamide adenine dinucleotide phosphate - reduced ⇌ (R)-3-Hydroxyoctanoyl-[acyl-carrier protein] + Nicotinamide adenine dinucleotide phosphate  (cytosol)
   Genes: WP_010639789.1 or WP_010642365.1

10. 3-hydroxyacyl-[acyl-carrier-protein] dehydratase (n-C8:0), EC 4.2.1.59
   (R)-3-Hydroxyoctanoyl-[acyl-carrier protein] → H2O + Trans-Oct-2-enoyl-[acyl-carrier protein]  (cytosol)
   Genes: WP_010638808.1

11. Enoyl-[acyl-carrier-protein] reductase (NADH) (n-C8:0), EC 2.3.1.-
   H+ + Nicotinamide adenine dinucleotide - reduced + Trans-Oct-2-enoyl-[acyl-carrier protein] → Nicotinamide adenine dinucleotide + Octanoyl-ACP (n-C8:0ACP)  (cytosol)
   Genes: GCD22_RS02425

12. 3-oxoacyl-[acyl-carrier-protein] synthase (n-C10:0), EC 2.3.1.86
   H+ + Malonyl-[acyl-carrier protein] + Octanoyl-ACP (n-C8:0ACP) → 3-Oxodecanoyl-[acyl-carrier protein] + Acyl carrier protein + CO2  (cytosol)
   Genes: WP_010639792.1

13. 3-oxoacyl-[acyl-carrier-protein] reductase (n-C10:0), EC 2.3.1.86
   3-Oxodecanoyl-[acyl-carrier protein] + H+ + Nicotinamide adenine dinucleotide phosphate - reduced ⇌ (R)-3-Hydroxydecanoyl-[acyl-carrier protein] + Nicotinamide adenine dinucleotide phosphate  (cytosol)
   Genes: WP_010639789.1 or WP_010642365.1

14. 3-hydroxyacyl-[acyl-carrier-protein] dehydratase (n-C10:0), EC 4.2.1.59
   (R)-3-Hydroxydecanoyl-[acyl-carrier protein] → H2O + Trans-Dec-2-enoyl-[acyl-carrier protein]  (cytosol)
   Genes: WP_010638808.1

15. Enoyl-[acyl-carrier-protein] reductase (NADH) (n-C10:0), EC 2.3.1.-
   H+ + Nicotinamide adenine dinucleotide - reduced + Trans-Dec-2-enoyl-[acyl-carrier protein] → Decanoyl-ACP (n-C10:0ACP) + Nicotinamide adenine dinucleotide  (cytosol)
   Genes: GCD22_RS02425

16. 3-oxoacyl-[acyl-carrier-protein] synthase (n-C12:0), EC 2.3.1.86
   Decanoyl-ACP (n-C10:0ACP) + H+ + Malonyl-[acyl-carrier protein] → 3-Oxododecanoyl-[acyl-carrier protein] + Acyl carrier protein + CO2  (cytosol)
   Genes: WP_010639792.1

17. 3-oxoacyl-[acyl-carrier-protein] reductase (n-C12:0), EC 2.3.1.86
   3-Oxododecanoyl-[acyl-carrier protein] + H+ + Nicotinamide adenine dinucleotide phosphate - reduced ⇌ (R)-3-Hydroxydodecanoyl-[acyl-carrier protein] + Nicotinamide adenine dinucleotide phosphate  (cytosol)
   Genes: WP_010639789.1 or WP_010642365.1

18. 3-hydroxyacyl-[acyl-carrier-protein] dehydratase (n-C12:0), EC 4.2.1.59
   (R)-3-Hydroxydodecanoyl-[acyl-carrier protein] → H2O + Trans-Dodec-2-enoyl-[acyl-carrier protein]  (cytosol)
   Genes: WP_010638808.1

19. Enoyl-[acyl-carrier-protein] reductase (NADH) (n-C12:0), EC 2.3.1.-
   H+ + Nicotinamide adenine dinucleotide - reduced + Trans-Dodec-2-enoyl-[acyl-carrier protein] → Dodecanoyl-ACP (n-C12:0ACP) + Nicotinamide adenine dinucleotide  (cytosol)
   Genes: GCD22_RS02425

20. 3-oxoacyl-[acyl-carrier-protein] synthase (n-C14:0), EC 2.3.1.86
   Dodecanoyl-ACP (n-C12:0ACP) + H+ + Malonyl-[acyl-carrier protein] → 3-Oxotetradecanoyl-[acyl-carrier protein] + Acyl carrier protein + CO2  (cytosol)
   Genes: WP_010639792.1

21. 3-oxoacyl-[acyl-carrier-protein] reductase (n-C14:0), EC 2.3.1.86
   3-Oxotetradecanoyl-[acyl-carrier protein] + H+ + Nicotinamide adenine dinucleotide phosphate - reduced ⇌ (R)-3-Hydroxytetradecanoyl-[acyl-carrier protein] + Nicotinamide adenine dinucleotide phosphate  (cytosol)
   Genes: WP_010639789.1 or WP_010642365.1

22. 3-hydroxyacyl-[acyl-carrier-protein] dehydratase (n-C14:0), EC 4.2.1.59
   (R)-3-Hydroxytetradecanoyl-[acyl-carrier protein] → H2O + Trans-Tetradec-2-enoyl-[acyl-carrier protein]  (cytosol)
   Genes: WP_010638808.1

23. Enoyl-[acyl-carrier-protein] reductase (NADH) (n-C14:0), EC 2.3.1.-
   H+ + Nicotinamide adenine dinucleotide - reduced + Trans-Tetradec-2-enoyl-[acyl-carrier protein] → Myristoyl-ACP (n-C14:0ACP) + Nicotinamide adenine dinucleotide  (cytosol)
   Genes: GCD22_RS02425

24. 3-oxoacyl-[acyl-carrier-protein] synthase (n-C16:0), EC 2.3.1.86
   H+ + Malonyl-[acyl-carrier protein] + Myristoyl-ACP (n-C14:0ACP) → 3-Oxohexadecanoyl-[acyl-carrier protein] + Acyl carrier protein + CO2  (cytosol)
   Genes: WP_010639792.1

25. 3-oxoacyl-[acyl-carrier-protein] reductase (n-C16:0), EC 2.3.1.86
   3-Oxohexadecanoyl-[acyl-carrier protein] + H+ + Nicotinamide adenine dinucleotide phosphate - reduced ⇌ R-3-hydroxypalmitoyl-[acyl-carrier protein] + Nicotinamide adenine dinucleotide phosphate  (cytosol)
   Genes: WP_010639789.1 or WP_010642365.1

26. 3-hydroxyacyl-[acyl-carrier-protein] dehydratase (n-C16:0), EC 4.2.1.59
   R-3-hydroxypalmitoyl-[acyl-carrier protein] → H2O + Trans-Hexadec-2-enoyl-[acyl-carrier protein]  (cytosol)
   Genes: WP_010638808.1

27. Enoyl-[acyl-carrier-protein] reductase (NADH) (n-C16:0), EC 1.3.1.9
   H+ + Nicotinamide adenine dinucleotide - reduced + Trans-Hexadec-2-enoyl-[acyl-carrier protein] → Nicotinamide adenine dinucleotide + Palmitoyl-ACP (n-C16:0ACP)  (cytosol)
   Genes: GCD22_RS02425

28. 3-oxoacyl-[acyl-carrier-protein] synthase (n-C18:0), EC 2.3.1.41
   H+ + Malonyl-[acyl-carrier protein] + Palmitoyl-ACP (n-C16:0ACP) → 3-Oxooctadecanoyl-[acyl-carrier protein] + Acyl carrier protein + CO2  (cytosol)
   Genes: WP_010639792.1

29. 3-oxoacyl-[acyl-carrier-protein] reductase (n-C18:0), EC 1.1.1.100
   3-Oxooctadecanoyl-[acyl-carrier protein] + H+ + Nicotinamide adenine dinucleotide phosphate - reduced ⇌ (R)-3-Hydroxyoctadecanoyl-[acyl-carrier protein] + Nicotinamide adenine dinucleotide phosphate  (cytosol)
   Genes: WP_010639789.1 or WP_010642365.1

30. 3-hydroxyacyl-[acyl-carrier-protein] dehydratase (n-C18:0), EC 4.2.1.61
   (R)-3-Hydroxyoctadecanoyl-[acyl-carrier protein] → H2O + Trans-octadec-2-enoyl-[acyl-carrier protein]  (cytosol)
   Genes: WP_010638808.1

31. Enoyl-[acyl-carrier-protein] reductase (NADH) (n-C18:0), EC 1.3.1.9
   H+ + Nicotinamide adenine dinucleotide - reduced + Trans-octadec-2-enoyl-[acyl-carrier protein] → Nicotinamide adenine dinucleotide + Octadecanoyl-ACP (n-C18:0ACP)  (cytosol)
   Genes: GCD22_RS02425

32. Enoyl-[acyl-carrier-protein] reductase (NADPH) (n-C18:0), EC 1.3.1.10
   H+ + Nicotinamide adenine dinucleotide phosphate - reduced + Trans-octadec-2-enoyl-[acyl-carrier protein] → Nicotinamide adenine dinucleotide phosphate + Octadecanoyl-ACP (n-C18:0ACP)  (cytosol)
   Genes: GCD22_RS02425

33. Acyl-[acyl-carrier-protein] synthetase (n-C14:0), EC 6.2.1.20
   Acyl carrier protein + ATP + Tetradecanoate (n-C14:0) → AMP + Myristoyl-ACP (n-C14:0ACP) + Diphosphate  (cytosol)
   Genes: GCD22_RS17565 or WP_010641249.1 or (WP_010639790.1 and WP_010641766.1)

34. Acyl-[acyl-carrier-protein] synthetase  (n-C14:1), EC 6.2.1.20
   Acyl carrier protein + ATP + Tetradecenoate (n-C14:1) → AMP + Diphosphate + Cis-tetradec-7-enoyl-[acyl-carrier protein] (n-C14:1)  (cytosol)
   Genes: GCD22_RS17565 or WP_010641249.1 or (WP_010639790.1 and WP_010641766.1)

35. 3-oxoacyl-[acyl-carrier-protein] synthase (n-C16:1), EC 2.3.1.41
   H+ + Malonyl-[acyl-carrier protein] + Cis-tetradec-7-enoyl-[acyl-carrier protein] (n-C14:1) → 3-oxo-cis-palm-9-eoyl-[acyl-carrier protein] + Acyl carrier protein + CO2  (cytosol)
   Genes: WP_010639792.1

36. 3-oxoacyl-[acyl-carrier-protein] reductase (n-C16:1), EC 1.1.1.100
   3-oxo-cis-palm-9-eoyl-[acyl-carrier protein] + H+ + Nicotinamide adenine dinucleotide phosphate - reduced → (R)-3-hydroxy-cis-palm-9-eoyl-[acyl-carrier protein] + Nicotinamide adenine dinucleotide phosphate  (cytosol)
   Genes: WP_010639789.1 or WP_010642365.1

37. 3-hydroxyacyl-[acyl-carrier-protein] dehydratase (n-C16:1), EC 4.2.1.61
   (R)-3-hydroxy-cis-palm-9-eoyl-[acyl-carrier protein] → H2O + Trans-3-cis-9-palmitoleoyl-[acyl-carrier protein]  (cytosol)
   Genes: WP_010638808.1

38. Enoyl-[acyl-carrier-protein] reductase (NADH) (n-C16:1), EC 1.3.1.9
   H+ + Nicotinamide adenine dinucleotide - reduced + Trans-3-cis-9-palmitoleoyl-[acyl-carrier protein] → Cis-hexadec-9-enoyl-[acyl-carrier protein] (n-C16:1) + Nicotinamide adenine dinucleotide  (cytosol)
   Genes: GCD22_RS02425

39. 3-oxoacyl-[acyl-carrier-protein] synthase (n-C18:1), EC 2.3.1.179
   H+ + Cis-hexadec-9-enoyl-[acyl-carrier protein] (n-C16:1) + Malonyl-[acyl-carrier protein] → 3-oxo-cis-vacc-11-enoyl-[acyl-carrier protein] + Acyl carrier protein + CO2  (cytosol)
   Genes: WP_010639792.1

40. 3-oxoacyl-[acyl-carrier-protein] reductase (n-C18:1), EC 1.1.1.100
   3-oxo-cis-vacc-11-enoyl-[acyl-carrier protein] + H+ + Nicotinamide adenine dinucleotide phosphate - reduced → (R)-3-hydroxy-cis-vacc-11-enoyl-[acyl-carrier protein] + Nicotinamide adenine dinucleotide phosphate  (cytosol)
   Genes: WP_010639789.1 or WP_010642365.1

41. 3-hydroxyacyl-[acyl-carrier-protein] dehydratase (n-C18:1), EC 4.2.1.61
   (R)-3-hydroxy-cis-vacc-11-enoyl-[acyl-carrier protein] → H2O + Trans-3-cis-11-vacceoyl-[acyl-carrier protein]  (cytosol)
   Genes: WP_010638808.1

42. Enoyl-[acyl-carrier-protein] reductase (NADH) (n-C18:1), EC 1.3.1.9
   H+ + Nicotinamide adenine dinucleotide - reduced + Trans-3-cis-11-vacceoyl-[acyl-carrier protein] → Nicotinamide adenine dinucleotide + Cis-octadec-11-enoyl-[acyl-carrier protein] (n-C18:1)  (cytosol)
   Genes: GCD22_RS02425

43. Enoyl-[acyl-carrier-protein] reductase (NADPH) (n-C18:1), EC 1.3.1.10
   H+ + Nicotinamide adenine dinucleotide phosphate - reduced + Trans-3-cis-11-vacceoyl-[acyl-carrier protein] → Nicotinamide adenine dinucleotide phosphate + Cis-octadec-11-enoyl-[acyl-carrier protein] (n-C18:1)  (cytosol)
   Genes: GCD22_RS02425

44. Acyl-[acyl-carrier-protein] synthetase  (n-C16:0), EC 6.2.1.20
   Acyl carrier protein + ATP + Hexadecanoate (n-C16:0) → AMP + Palmitoyl-ACP (n-C16:0ACP) + Diphosphate  (cytosol)
   Genes: GCD22_RS17565 or WP_010641249.1 or (WP_010639790.1 and WP_010641766.1)

45. Acyl-[acyl-carrier-protein] synthetase  (n-C16:1)
   Acyl carrier protein + ATP + Hexadecenoate (n-C16:1) → AMP + Cis-hexadec-9-enoyl-[acyl-carrier protein] (n-C16:1) + Diphosphate  (cytosol)
   Genes: GCD22_RS17565 or WP_010641249.1 or (WP_010639790.1 and WP_010641766.1)

46. Acyl-[acyl-carrier-protein] synthetase  (n-C18:1)
   Acyl carrier protein + ATP + Octadecenoate (n-C18:1) → AMP + Cis-octadec-11-enoyl-[acyl-carrier protein] (n-C18:1) + Diphosphate  (cytosol)
   Genes: GCD22_RS17565 or WP_010641249.1 or (WP_010639790.1 and WP_010641766.1)

47. Acyl-[acyl-carrier-protein] synthetase  (n-C18:0), EC 6.2.1.20
   Acyl carrier protein + ATP + Octadecanoate (n-C18:0) → AMP + Octadecanoyl-ACP (n-C18:0ACP) + Diphosphate  (cytosol)
   Genes: GCD22_RS17565 or WP_010641249.1 or (WP_010639790.1 and WP_010641766.1)

48. Acyl-[acyl-carrier-protein] synthetase  (n-C12:0), EC 6.2.1.
   Acyl carrier protein + ATP + Dodecanoate (n-C12:0) → AMP + Dodecanoyl-ACP (n-C12:0ACP) + Diphosphate  (cytosol)
   Genes: GCD22_RS17565 or WP_010641249.1 or (WP_010639790.1 and WP_010641766.1)

49. Acyl-[acyl-carrier-protein] synthetase  (n-C10:0), EC 6.2.1.20
   Acyl carrier protein + ATP + Decanoate (n-C10:0) → AMP + Decanoyl-ACP (n-C10:0ACP) + Diphosphate  (cytosol)
   Genes: GCD22_RS17565 or WP_010641249.1 or (WP_010639790.1 and WP_010641766.1)

50. Acyl-[acyl-carrier-protein] synthetase  (n-C8:0), EC 6.2.1.
   Acyl carrier protein + ATP + Octanoate (n-C8:0) → AMP + Octanoyl-ACP (n-C8:0ACP) + Diphosphate  (cytosol)
   Genes: GCD22_RS17565 or WP_010641249.1 or (WP_010639790.1 and WP_010641766.1)

51. Enoyl-[acyl-carrier-protein] reductase (NADPH) (n-C16:1), EC 1.3.1.10
   H+ + Nicotinamide adenine dinucleotide phosphate - reduced + Trans-3-cis-9-palmitoleoyl-[acyl-carrier protein] → Cis-hexadec-9-enoyl-[acyl-carrier protein] (n-C16:1) + Nicotinamide adenine dinucleotide phosphate  (cytosol)
   Genes: GCD22_RS02425

52. Enoyl-[acyl-carrier-protein] reductase (NADPH) (n-C16:0), EC 1.3.1.10
   H+ + Nicotinamide adenine dinucleotide phosphate - reduced + Trans-Hexadec-2-enoyl-[acyl-carrier protein] → Nicotinamide adenine dinucleotide phosphate + Palmitoyl-ACP (n-C16:0ACP)  (cytosol)
   Genes: GCD22_RS02425

53. Enoyl-[acyl-carrier-protein] reductase (NADPH) (n-C14:0), EC 2.3.1.86
   H+ + Nicotinamide adenine dinucleotide phosphate - reduced + Trans-Tetradec-2-enoyl-[acyl-carrier protein] → Myristoyl-ACP (n-C14:0ACP) + Nicotinamide adenine dinucleotide phosphate  (cytosol)
   Genes: GCD22_RS02425

54. Enoyl-[acyl-carrier-protein] reductase (NADPH) (n-C12:0), EC 2.3.1.86
   H+ + Nicotinamide adenine dinucleotide phosphate - reduced + Trans-Dodec-2-enoyl-[acyl-carrier protein] → Dodecanoyl-ACP (n-C12:0ACP) + Nicotinamide adenine dinucleotide phosphate  (cytosol)
   Genes: GCD22_RS02425

55. Enoyl-[acyl-carrier-protein] reductase (NADPH) (n-C10:0), EC 2.3.1.86
   H+ + Nicotinamide adenine dinucleotide phosphate - reduced + Trans-Dec-2-enoyl-[acyl-carrier protein] → Decanoyl-ACP (n-C10:0ACP) + Nicotinamide adenine dinucleotide phosphate  (cytosol)
   Genes: GCD22_RS02425

56. Trans-2-decenoyl-ACP isomerase
   Trans-Dec-2-enoyl-[acyl-carrier protein] ⇌ Cis-dec-3-enoyl-[acyl-carrier protein] (n-C10:1)  (cytosol)
   Genes: WP_010638808.1

57. 3-oxoacyl-[acyl-carrier-protein] synthase (n-C12:1), EC 2.3.1.41
   Cis-dec-3-enoyl-[acyl-carrier protein] (n-C10:1) + H+ + Malonyl-[acyl-carrier protein] → 3-oxo-cis-dodec-5-enoyl-[acyl-carrier protein] + Acyl carrier protein + CO2  (cytosol)
   Genes: WP_010639792.1

58. 3-oxoacyl-[acyl-carrier-protein] reductase (n-C12:1), EC 1.1.1.100
   3-oxo-cis-dodec-5-enoyl-[acyl-carrier protein] + H+ + Nicotinamide adenine dinucleotide phosphate - reduced → (R)-3-hydroxy-cis-dodec-5-enoyl-[acyl-carrier protein] + Nicotinamide adenine dinucleotide phosphate  (cytosol)
   Genes: WP_010639789.1 or WP_010642365.1

59. 3-hydroxyacyl-[acyl-carrier-protein] dehydratase (n-C12:1), EC 4.2.1.61
   (R)-3-hydroxy-cis-dodec-5-enoyl-[acyl-carrier protein] → H2O + Trans-3-cis-5-dodecenoyl-[acyl-carrier protein]  (cytosol)
   Genes: WP_010638808.1

60. Enoyl-[acyl-carrier-protein] reductase (NADH) (n-C12:1), EC 1.3.1.9
   H+ + Nicotinamide adenine dinucleotide - reduced + Trans-3-cis-5-dodecenoyl-[acyl-carrier protein] → Cis-dodec-5-enoyl-[acyl-carrier protein] (n-C12:1) + Nicotinamide adenine dinucleotide  (cytosol)
   Genes: GCD22_RS02425

61. 3-oxoacyl-[acyl-carrier-protein] synthase (n-C14:1), EC 2.3.1.41
   Cis-dodec-5-enoyl-[acyl-carrier protein] (n-C12:1) + H+ + Malonyl-[acyl-carrier protein] → 3-oxo-cis-myristol-7-eoyl-[acyl-carrier protein] + Acyl carrier protein + CO2  (cytosol)
   Genes: WP_010639792.1

62. 3-oxoacyl-[acyl-carrier-protein] reductase (n-C14:1), EC 1.1.1.100
   3-oxo-cis-myristol-7-eoyl-[acyl-carrier protein] + H+ + Nicotinamide adenine dinucleotide phosphate - reduced → (R)-3-hydroxy-cis-myristol-7-eoyl-[acyl-carrier protein] + Nicotinamide adenine dinucleotide phosphate  (cytosol)
   Genes: WP_010639789.1 or WP_010642365.1

63. 3-hydroxyacyl-[acyl-carrier-protein] dehydratase (n-C14:1), EC 4.2.1.61
   (R)-3-hydroxy-cis-myristol-7-eoyl-[acyl-carrier protein] → H2O + Trans-3-cis-7-myristoleoyl-[acyl-carrier protein]  (cytosol)
   Genes: WP_010638808.1

64. Enoyl-[acyl-carrier-protein] reductase (NADH) (n-C14:1), EC 1.3.1.9
   H+ + Nicotinamide adenine dinucleotide - reduced + Trans-3-cis-7-myristoleoyl-[acyl-carrier protein] → Nicotinamide adenine dinucleotide + Cis-tetradec-7-enoyl-[acyl-carrier protein] (n-C14:1)  (cytosol)
   Genes: GCD22_RS02425

65. Enoyl-[acyl-carrier-protein] reductase (NADPH) (n-C14:1), EC 1.3.1.10
   H+ + Nicotinamide adenine dinucleotide phosphate - reduced + Trans-3-cis-7-myristoleoyl-[acyl-carrier protein] → Nicotinamide adenine dinucleotide phosphate + Cis-tetradec-7-enoyl-[acyl-carrier protein] (n-C14:1)  (cytosol)
   Genes: GCD22_RS02425

66. Enoyl-[acyl-carrier-protein] reductase (NADPH) (n-C12:1), EC 1.3.1.10
   H+ + Nicotinamide adenine dinucleotide phosphate - reduced + Trans-3-cis-5-dodecenoyl-[acyl-carrier protein] → Cis-dodec-5-enoyl-[acyl-carrier protein] (n-C12:1) + Nicotinamide adenine dinucleotide phosphate  (cytosol)
   Genes: GCD22_RS02425

67. Enoyl-[acyl-carrier-protein] reductase (NADPH) (n-C8:0), EC 2.3.1.86
   H+ + Nicotinamide adenine dinucleotide phosphate - reduced + Trans-Oct-2-enoyl-[acyl-carrier protein] → Nicotinamide adenine dinucleotide phosphate + Octanoyl-ACP (n-C8:0ACP)  (cytosol)
   Genes: GCD22_RS02425

68. Enoyl-[acyl-carrier-protein] reductase (NADPH) (n-C6:0), EC 2.3.1.86
   H+ + Nicotinamide adenine dinucleotide phosphate - reduced + Trans-Hex-2-enoyl-[acyl-carrier protein] → Hexanoyl-ACP (n-C6:0ACP) + Nicotinamide adenine dinucleotide phosphate  (cytosol)
   Genes: GCD22_RS02425

69. Enoyl-[acyl-carrier-protein] reductase (NADPH) (n-C4:0), EC 2.3.1.86
   But-2-enoyl-[acyl-carrier protein] + H+ + Nicotinamide adenine dinucleotide phosphate - reduced → Butyryl-ACP (n-C4:0ACP) + Nicotinamide adenine dinucleotide phosphate  (cytosol)
   Genes: GCD22_RS02425

70. D-alanine-D-alanine ligase (reversible), EC 6.3.2.4
   2 D-Alanine + ATP ⇌ ADP + D-Alanyl-D-alanine + H+ + Phosphate  (cytosol)
   Genes: WP_010641222.1

71. UDP-N-acetylmuramoyl-L-alanyl-D-glutamyl-meso-2,6-diaminopimeloyl-D-alanyl-D-alanine synthetase, EC 6.3.2.10
   D-Alanyl-D-alanine + ATP + UDP-N-acetylmuramoyl-L-alanyl-D-gamma-glutamyl-meso-2,6-diaminopimelate → ADP + H+ + Phosphate + UDP-N-acetylmuramoyl-L-alanyl-D-glutamyl-meso-2,6-diaminopimeloyl-D-alanyl-D-alanine  (cytosol)
   Genes: WP_010641234.1

72. Phospho-N-acetylmuramoyl-pentapeptide-transferase (meso-2,6-diaminopimelate), EC 2.7.8.13
   Undecaprenyl phosphate + UDP-N-acetylmuramoyl-L-alanyl-D-glutamyl-meso-2,6-diaminopimeloyl-D-alanyl-D-alanine → Undecaprenyl-diphospho-N-acetylmuramoyl-L-alanyl-D-glutamyl-meso-2,6-diaminopimeloyl-D-alanyl-D-alanine + UMP  (cytosol)
   Genes: WP_010641233.1

73. UDP-N-acetylglucosamine-N-acetylmuramyl-(pentapeptide)pyrophosphoryl-undecaprenol N-acetylglucosamine transferase, EC 2.4.1.227
   UDP-N-acetyl-D-glucosamine + Undecaprenyl-diphospho-N-acetylmuramoyl-L-alanyl-D-glutamyl-meso-2,6-diaminopimeloyl-D-alanyl-D-alanine → H+ + Undecaprenyl-diphospho-N-acetylmuramoyl-(N-acetylglucosamine)-L-ala-D-glu-meso-2,6-diaminopimeloyl-D-ala-D-ala + UDP  (cytosol)
   Genes: WP_010641227.1

74. Fatty-acid-CoA thioesterase (hexadecanoate), EC 3.1.2.22
   H2O + Palmitoyl-CoA (n-C16:0CoA) → Coenzyme A + H+ + Hexadecanoate (n-C16:0)  (cytosol)

75. Fatty-acid-CoA thioesterase (octadecenoate)
   H2O + Octadecenoyl-CoA (n-C18:1CoA) → Coenzyme A + H+ + Octadecenoate (n-C18:1)  (cytosol)

76. Fatty-acid-CoA thioesterase (octanoate)
   H2O + Octanoyl-CoA (n-C8:0CoA) → Coenzyme A + H+ + Octanoate (n-C8:0)  (cytosol)

77. Fatty-acid-CoA ligase (decanoate transport via vectoral Co-A coupling)
   ATP [cytosol] + Coenzyme A [cytosol] + Decanoate (n-C10:0) [periplasm] + H+ [periplasm] → AMP [cytosol] + Decanoyl-CoA (n-C10:0CoA) [cytosol] + H+ [cytosol] + Diphosphate [cytosol]

78. Fatty-acid-CoA ligase (dodecanoate transport via vectoral Co-A coupling)
   ATP [cytosol] + Coenzyme A [cytosol] + Dodecanoate (n-C12:0) [periplasm] + H+ [periplasm] → AMP [cytosol] + Dodecanoyl-CoA (n-C12:0CoA) [cytosol] + H+ [cytosol] + Diphosphate [cytosol]

79. Fatty-acid-CoA ligase (tetradecenoate transport via vectoral Co-A coupling)
   ATP [cytosol] + Coenzyme A [cytosol] + H+ [periplasm] + Tetradecenoate (n-C14:1) [periplasm] → AMP [cytosol] + H+ [cytosol] + Diphosphate [cytosol] + Tetradecenoyl-CoA (n-C14:1CoA) [cytosol]

80. Fatty-acid-CoA ligase (hexadecenoate transport via vectoral Co-A coupling)
   ATP [cytosol] + Coenzyme A [cytosol] + H+ [periplasm] + Hexadecenoate (n-C16:1) [periplasm] → AMP [cytosol] + H+ [cytosol] + Hexadecenoyl-CoA (n-C16:1CoA) [cytosol] + Diphosphate [cytosol]

81. Fatty-acid-CoA thioesterase (hexadecenoate)
   H2O + Hexadecenoyl-CoA (n-C16:1CoA) → Coenzyme A + H+ + Hexadecenoate (n-C16:1)  (cytosol)

82. Glucosamine-1-phosphate N-acetyltransferase, EC 2.3.1.157
   Acetyl-CoA + D-Glucosamine 1-phosphate → N-Acetyl-D-glucosamine 1-phosphate + Coenzyme A + H+  (cytosol)
   Genes: WP_080570782.1

83. UDP-N-acetylglucosamine diphosphorylase, EC 2.7.7.23
   N-Acetyl-D-glucosamine 1-phosphate + H+ + UTP → Diphosphate + UDP-N-acetyl-D-glucosamine  (cytosol)
   Genes: WP_080570782.1

84. UDP-N-acetylglucosamine 1-carboxyvinyltransferase, EC 2.5.1.7
   Phosphoenolpyruvate + UDP-N-acetyl-D-glucosamine → Phosphate + UDP-N-acetyl-3-O-(1-carboxyvinyl)-D-glucosamine  (cytosol)
   Genes: murA

85. UDP-N-acetylenolpyruvoylglucosamine reductase, EC 1.3.1.98
   H+ + Nicotinamide adenine dinucleotide phosphate - reduced + UDP-N-acetyl-3-O-(1-carboxyvinyl)-D-glucosamine → Nicotinamide adenine dinucleotide phosphate + UDP-N-acetylmuramate  (cytosol)
   Genes: WP_010641223.1

86. UDP-N-acetylmuramoyl-L-alanine synthetase, EC 6.3.2.8
   L-Alanine + ATP + UDP-N-acetylmuramate → ADP + H+ + Phosphate + UDP-N-acetylmuramoyl-L-alanine  (cytosol)
   Genes: WP_010641225.1

87. UDP-N-acetylmuramoyl-L-alanyl-D-glutamate synthetase, EC 6.3.2.9
   ATP + D-Glutamate + UDP-N-acetylmuramoyl-L-alanine → ADP + H+ + Phosphate + UDP-N-acetylmuramoyl-L-alanyl-D-glutamate  (cytosol)
   Genes: WP_010641230.1

88. UDP-N-acetylmuramoyl-L-alanyl-D-glutamyl-meso-2,6-diaminopimelate synthetase, EC 6.3.2.13
   Meso-2,6-Diaminoheptanedioate + ATP + UDP-N-acetylmuramoyl-L-alanyl-D-glutamate → ADP + H+ + Phosphate + UDP-N-acetylmuramoyl-L-alanyl-D-gamma-glutamyl-meso-2,6-diaminopimelate  (cytosol)
   Genes: WP_010641236.1

89. Alpha-D-glucose cytidylyltransferase, EC 2.7.7.33
   CTP + D-Glucose 1-phosphate + H+ ⇌ Diphosphate + CDP-glucose  (cytosol)

90. CDP glucose 4 6 dehydratase, EC 4.2.1.45
   CDP-glucose → H2O + CDP-4-dehydro-6-deoxy-D-glucose  (cytosol)

91. CDP 4 dehydro 6 deoxyglucose reductase
   H+ + Nicotinamide adenine dinucleotide - reduced + CDP-4-dehydro-6-deoxy-D-glucose → H2O + Nicotinamide adenine dinucleotide + CDP-4-dehydro-3-6-dideoxy-D-glucose  (cytosol)

92. CDP abequose synthase
   H+ + Nicotinamide adenine dinucleotide - reduced + CDP-4-dehydro-3-6-dideoxy-D-glucose → Nicotinamide adenine dinucleotide + CDP-abequose  (cytosol)

93. Abequosyl transferase
   CDP-abequose + Undecaprenyl diphosphate galactose-rhamnose-mannose → CDP + H+ + Undecaprenyl diphosphate galactose-rhamnose-mannose-abequose  (cytosol)

94. O-antigen Acetyl-Transferase
   Acetyl-CoA + Undecaprenyl diphosphate galactose-rhamnose-mannose-abequose → Coenzyme A + Undecaprenyl diphosphate galactose-rhamnose-mannose-abequose-acetyl  (cytosol)

95. Glucose-1-phosphate thymidylyltransferase, EC 2.7.7.24
   DTTP + D-Glucose 1-phosphate + H+ → DTDPglucose + Diphosphate  (cytosol)
   Genes: WP_010636878.1 or rfbA

96. DTDPglucose 4,6-dehydratase, EC 4.2.1.46
   DTDPglucose → DTDP-4-dehydro-6-deoxy-D-glucose + H2O  (cytosol)
   Genes: WP_010636879.1 or WP_010641577.1 or WP_080570808.1

97. DTDP-4-dehydrorhamnose 3,5-epimerase, EC 5.1.3.13
   DTDP-4-dehydro-6-deoxy-D-glucose → DTDP-4-dehydro-6-deoxy-L-mannose  (cytosol)
   Genes: WP_010641581.1

98. DTDP-4-dehydrorhamnose reductase, EC 1.1.1.133
   DTDP-4-dehydro-6-deoxy-L-mannose + H+ + Nicotinamide adenine dinucleotide phosphate - reduced → DTDP-L-rhamnose + Nicotinamide adenine dinucleotide phosphate  (cytosol)
   Genes: WP_050816116.1

99. Rhamnosyl transferase
   DTDP-L-rhamnose + Undecaprenyl diphosphate galactose → DTDP + H+ + Undecaprenyl diphosphate galactose-rhamnose  (cytosol)

100. Mannosyl transferase
   GDP-D-mannose + Undecaprenyl diphosphate galactose-rhamnose → GDP + H+ + Undecaprenyl diphosphate galactose-rhamnose-mannose  (cytosol)

101. UTP-glucose-1-phosphate uridylyltransferase (irreversible), EC 2.7.7.9
   D-Glucose 1-phosphate + H+ + UTP → Diphosphate + UDPglucose  (cytosol)
   Genes: galU or WP_010642609.1

102. UDPglucose 6-dehydrogenase, EC 1.1.1.22
   H2O + 2 Nicotinamide adenine dinucleotide + UDPglucose → 3 H+ + 2 Nicotinamide adenine dinucleotide - reduced + UDP-D-glucuronate  (cytosol)
   Genes: WP_010640238.1

103. Glutamine-fructose-6-phosphate transaminase, EC 2.6.1.16
   D-Fructose 6-phosphate + L-Glutamine → D-Glucosamine 6-phosphate + L-Glutamate  (cytosol)
   Genes: WP_010640815.1

104. Phosphoglucosamine mutase, EC 5.4.2.10
   D-Glucosamine 1-phosphate ⇌ D-Glucosamine 6-phosphate  (cytosol)
   Genes: WP_010639201.1 or WP_010641679.1

105. Glutamate racemase, EC 5.1.1.3
   D-Glutamate ⇌ L-Glutamate  (cytosol)
   Genes: WP_010637647.1

106. Mannose-1-phosphate guanylyltransferase (GDP), EC 2.7.7.22
   GDP + H+ + D-Mannose 1-phosphate → GDP-D-mannose + Phosphate  (cytosol)
   Genes: WP_010638473.1

107. Myo-inositol 1-phosphatase, EC 3.1.3.25
   H2O + 1D-myo-Inositol 1-phosphate → Myo-Inositol + Phosphate  (cytosol)
   Genes: GCD22_RS10115

108. Phospholipase A (phosphatidylglycerol)
   H2O + 0.02 Phosphatidylglycerol (Ecoli) → H+ + 0.36 Hexadecanoate (n-C16:0) + 0.07 Hexadecenoate (n-C16:1) + 0.5 Octadecenoate (n-C18:1) + 0.02 Tetradecanoate (n-C14:0) + 0.05 Tetradecenoate (n-C14:1) + 0.02 Acyl-glycerophosphoglycerol (E.coli)  (cytosol)

109. Lysophospholipase L (acyl-glycerophosphoglycerol)
   H2O + 0.02 Acyl-glycerophosphoglycerol (E.coli) → Glycerophosphoglycerol + H+ + 0.36 Hexadecanoate (n-C16:0) + 0.07 Hexadecenoate (n-C16:1) + 0.5 Octadecenoate (n-C18:1) + 0.02 Tetradecanoate (n-C14:0) + 0.05 Tetradecenoate (n-C14:1)  (cytosol)

110. Undecaprenyl-diphosphatase
   H2O + Undecaprenyl diphosphate → H+ + Phosphate + Undecaprenyl phosphate  (cytosol)
   Genes: WP_010636930.1

111. Undecaprenol-phosphate galactosephosphotransferase
   2 H+ + Undecaprenyl phosphate + UDPgalactose → UMP + Undecaprenyl diphosphate galactose  (cytosol)

112. Undecaprenyl phosphate 4-amino-4-deoxy L-arabinose synthase
   Undecaprenyl phosphate + Uridine 5''-diphospho-{beta}-4-deoxy-4-amino-L-arabinose → Undecaprenyl phosphate-4-amino-4-deoxy-L-arabinose + UDP  (cytosol)
   Genes: GCD22_RS01545

113. Undecaprenyl-diphosphatase (periplasm)
   H2O + Undecaprenyl diphosphate → H+ + Phosphate + Undecaprenyl phosphate  (extracellular space)
   Genes: WP_010636930.1

114. Undecaprenyl phosphate transport (external to cytoplasm)
   Undecaprenyl phosphate [extracellular space] → Undecaprenyl phosphate [cytosol]

Subsystem: Cell Envelope Biosynthesis